Butanoate metabolism in Burkholderia latens

Class: Lipid metabolism. Proteins placed by automatic annotation (unreviewed entries).

Member: hydroxybutyrate-dimer hydrolase (EC 3.1.1.22). Genes: F7R21_15095 (A0A6H9TB14)
  (3R)-hydroxybutanoate dimer + H2O = 2 (R)-3-hydroxybutanoate + H(+) [RHEA:10172]
